Organism: Variovorax paradoxus. Proteins placed by automatic annotation (unreviewed entries).

Sub-pathway: glutaryl-CoA from L-lysine
Step 6 of 6: dihydrolipoyllysine-residue succinyltransferase (EC 2.3.1.61). Genes: sucB (VPARA_29570, A0A0H2M560)
  N(6)-[(R)-dihydrolipoyl]-L-lysyl-[protein] + succinyl-CoA = N(6)-[(R)-S(8)-succinyldihydrolipoyl]-L-lysyl-[protein] + CoA [RHEA:15213]

Pathway: L-lysine degradation via saccharopine pathway (amino-acid degradation) in Variovorax paradoxus.
